FMN biosynthesis in Streptomyces carminius

Class: Cofactor biosynthesis. Proteins placed by automatic annotation (unreviewed entries).

Sub-pathway: FMN from riboflavin (ATP route)
Step 1 of 1: riboflavin kinase (EC 2.7.1.26); FAD synthase (EC 2.7.7.2). Genes: CUT44_05525 (A0A2M8M4V7)
  riboflavin + ATP = FMN + ADP + H(+) [RHEA:14357]
  FMN + ATP + H(+) = FAD + diphosphate [RHEA:17237]
